Organism: Yersinia canariae. Proteins placed by automatic annotation (unreviewed entries).

Sub-pathway: L-histidine from 5-phospho-alpha-D-ribose 1-diphosphate
Step 1 of 9: ATP phosphoribosyltransferase (EC 2.4.2.17). Genes: hisG (F0T03_14165, A0A857F0H3)
  1-(5-phospho-beta-D-ribosyl)-ATP + diphosphate = 5-phospho-alpha-D-ribose 1-diphosphate + ATP [RHEA:18473]
Step 3 of 9: phosphoribosyl-AMP cyclohydrolase (EC 3.5.4.19); phosphoribosyl-ATP diphosphatase (EC 3.6.1.31). Genes: hisI (F0T03_14200, A0A857F103)
  1-(5-phospho-beta-D-ribosyl)-5'-AMP + H2O = 1-(5-phospho-beta-D-ribosyl)-5-[(5-phospho-beta-D-ribosylamino)methylideneamino]imidazole-4-carboxamide [RHEA:20049]
  1-(5-phospho-beta-D-ribosyl)-ATP + H2O = 1-(5-phospho-beta-D-ribosyl)-5'-AMP + diphosphate + H(+) [RHEA:22828]
Step 4 of 9: 1-(5-phosphoribosyl)-5-[(5-phosphoribosylamino)methylideneamino]imidazole-4-carboxamide isomerase (EC 5.3.1.16). Genes: hisA (F0T03_14190, A0A857F129)
  1-(5-phospho-beta-D-ribosyl)-5-[(5-phospho-beta-D-ribosylamino)methylideneamino]imidazole-4-carboxamide = 5-[(5-phospho-1-deoxy-D-ribulos-1-ylimino)methylamino]-1-(5-phospho-beta-D-ribosyl)imidazole-4-carboxamide [RHEA:15469]
Step 5 of 9: imidazole glycerol-phosphate synthase (EC 4.3.2.10). Genes: hisF (F0T03_14195, A0A857F378)
  5-[(5-phospho-1-deoxy-D-ribulos-1-ylimino)methylamino]-1-(5-phospho-beta-D-ribosyl)imidazole-4-carboxamide + L-glutamine = D-erythro-1-(imidazol-4-yl)glycerol 3-phosphate + 5-amino-1-(5-phospho-beta-D-ribosyl)imidazole-4-carboxamide + L-glutamate + H(+) [RHEA:24793]
Step 5 of 9: imidazole glycerol-phosphate synthase (EC 4.3.2.10); glutaminase (EC 3.5.1.2). Genes: hisH (F0T03_14185, A0A857F0I4)
  5-[(5-phospho-1-deoxy-D-ribulos-1-ylimino)methylamino]-1-(5-phospho-beta-D-ribosyl)imidazole-4-carboxamide + L-glutamine = D-erythro-1-(imidazol-4-yl)glycerol 3-phosphate + 5-amino-1-(5-phospho-beta-D-ribosyl)imidazole-4-carboxamide + L-glutamate + H(+) [RHEA:24793]
  L-glutamine + H2O = L-glutamate + NH4(+) [RHEA:15889]
Step 6 of 9: imidazoleglycerol-phosphate dehydratase (EC 4.2.1.19); histidinol-phosphatase (EC 3.1.3.15). Genes: hisB (F0T03_14180, A0A857F0H8)
  D-erythro-1-(imidazol-4-yl)glycerol 3-phosphate = 3-(imidazol-4-yl)-2-oxopropyl phosphate + H2O [RHEA:11040]
  L-histidinol phosphate + H2O = L-histidinol + phosphate [RHEA:14465]
Step 7 of 9: histidinol-phosphate transaminase (EC 2.6.1.9). Genes: hisC (F0T03_14175, A0A857F2F0)
  L-histidinol phosphate + 2-oxoglutarate = 3-(imidazol-4-yl)-2-oxopropyl phosphate + L-glutamate [RHEA:23744]
Step 8 of 9: histidinol-phosphatase (EC 3.1.3.15). Genes: F0T03_18970 (A0A857F4A7)
  L-histidinol phosphate + H2O = L-histidinol + phosphate [RHEA:14465]
Step 9 of 9: histidinol dehydrogenase (EC 1.1.1.23). Genes: hisD (F0T03_14170, A0A857F1U3)
  L-histidinol + 2 NAD(+) + H2O = L-histidine + 2 NADH + 3 H(+) [RHEA:20641]

Pathway: L-histidine biosynthesis (amino-acid biosynthesis) in Yersinia canariae.
